A KEGG organism pathway
Organism: Thermoflavifilum sp. (Prokaryotes > Bacteria > Bacteroidota > Thermoflavifilum)
Derived from the reference map by orthology, which does not show that the pathway is active here.

Interactions and regulation (reference wiring, genes placed by orthology):
Key: -> activation, -| inhibition, => induced expression, =| repressed expression, --- binding, -+- dissociation, ..> indirect effect, -/- lost interaction, ... state change.
Orthophosphate is linked to the complex of pstB/IMW88_08740 [pstB] + pstA/IMW88_08745 [pstA] + pstC + pstS/IMW88_08755 [pstS] (relation type not given)
Lipopolysaccharide is linked to the complex of IMW88_04840 [wzt] + IMW88_04845 [wzm] (relation type not given)
Molybdate is linked to IMW88_00790 [modF] (relation type not given)
Lipoprotein is linked to the complex of IMW88_01535 [lolD] + IMW88_06280 [lolC_E_F]/IMW88_08860 [lolC_E_F] (relation type not given)
Lipopolysaccharide is linked to the complex of lptB + IMW88_02300 [lptG] + IMW88_02330 [lptF] (relation type not given)
Heme is linked to the complex of IMW88_06960 [ccmA] + IMW88_01605 [ccmB] + ccsA (relation type not given)
Phospholipid is linked to the complex of IMW88_04980 [mlaF] + IMW88_04975 [mlaE] + IMW88_00695 [mlaD] (relation type not given)

Genes:
IMW88_00790: ATP-binding cassette domain-containing protein [K05776]
IMW88_00695: MCE family protein [K02067]
IMW88_04975: ABC transporter permease [K02066]
IMW88_04980: ATP-binding cassette domain-containing protein [K02065]
pstS (IMW88_03030): phosphate ABC transporter substrate-binding protein PstS [K02040]
IMW88_08755: substrate-binding domain-containing protein [K02040]
pstC (IMW88_03035): phosphate ABC transporter permease subunit PstC [K02037]
pstC (IMW88_08750): phosphate ABC transporter permease subunit PstC [K02037]
pstA (IMW88_03040): phosphate ABC transporter permease PstA [K02038]
IMW88_08745: ABC transporter permease subunit [K02038]
pstB (IMW88_03045): phosphate ABC transporter ATP-binding protein [K02036; EC 7.3.2.1]
IMW88_08740: phosphate ABC transporter ATP-binding protein [K02036; EC 7.3.2.1]
IMW88_04845: ABC transporter permease [K09690]
IMW88_04840: ABC transporter ATP-binding protein [K09691; EC 7.5.2.14]
IMW88_06280: ABC transporter permease [K09808]
IMW88_08860: ABC transporter permease [K09808]
IMW88_01535: ABC transporter ATP-binding protein [K09810; EC 7.6.2.-]
ccsA (IMW88_01600): cytochrome c biogenesis protein CcsA [K02195]
IMW88_01605: heme exporter protein CcmB [K02194]
IMW88_06960: ATP-binding cassette domain-containing protein [K02193; EC 7.6.2.5]
IMW88_02330: LptF/LptG family permease [K07091]
IMW88_02300: LptF/LptG family permease [K11720]
lptB (IMW88_05810): LPS export ABC transporter ATP-binding protein [K06861; EC 7.5.2.5]
IMW88_07600: ABC transporter permease [K19341]
IMW88_07595: ATP-binding cassette domain-containing protein [K19340]
IMW88_06915: hypothetical protein [K09811]
IMW88_01365: ATP-binding cassette domain-containing protein [K09812]
IMW88_06270: ABC transporter ATP-binding protein [K11085; EC 7.5.2.6]
IMW88_08140: ABC transporter ATP-binding protein [K18889]
IMW88_06820: ABC transporter ATP-binding protein [K18890]
IMW88_10430: ABC transporter ATP-binding protein [K18887]
IMW88_10435: ABC transporter ATP-binding protein [K18888]

Name of this pathway: ABC transporters - Thermoflavifilum sp.
KEGG pathway theo02010
Class: Environmental Information Processing > Membrane transport

The ATP-binding cassette (ABC) transporters form one of the largest known protein families, and are widespread in bacteria, archaea, and eukaryotes. They couple ATP hydrolysis to active transport of a wide variety of substrates such as ions, sugars, lipids, sterols, peptides, proteins, and drugs. The structure of a prokaryotic ABC transporter usually consists of three components; typically two integral membrane proteins each having six transmembrane segments, two peripheral proteins that bind and hydrolyze ATP, and a periplasmic (or lipoprotein) substrate-binding protein. Many of the genes for the three components form operons as in fact observed in many bacterial and archaeal genomes. On the other hand, in a typical eukaryotic ABC transporter, the membrane spanning protein and the ATP-binding protein are fused, forming a multi-domain protein with the membrane-spanning domain (MSD) and the nucleotide-binding domain (NBD).
